# Amino sugar and nucleotide sugar metabolism - Allofrancisella guangzhouensis
KEGG pathway fgu00520
Organism: Allofrancisella guangzhouensis (Prokaryotes > Bacteria > other Gammaproteobacteria > Allofrancisella)
Derived from the reference map by orthology, which does not show that the pathway is active here.
Only part of this genome's gene assignments is listed here.
Class: Metabolism > Glycan biosynthesis and metabolism

UDP-MurNAc biosynthesis, Fru-6P => UDP-MurNAc (module M00995, complete in this genome)
Step 1: D-Fructose 6-phosphate => D-Glucosamine 6-phosphate. Reaction R00768.
Step 2: D-Glucosamine 6-phosphate <=> alpha-D-Glucosamine 1-phosphate. alpha-D-Glucosamine 1-phosphate <=> D-Glucosamine 6-phosphate (R02060, EC 5.4.2.10). Catalysed by phosphoglucosamine mutase: glmM (SD28_00840).
Step 3: alpha-D-Glucosamine 1-phosphate => N-Acetyl-alpha-D-glucosamine 1-phosphate. Acetyl-CoA + alpha-D-Glucosamine 1-phosphate <=> CoA + N-Acetyl-alpha-D-glucosamine 1-phosphate (R05332, EC 2.3.1.157). Catalysed by bifunctional UDP-N-acetylglucosamine pyrophosphorylase / glucosamine-1-phosphate N-acetyltransferase: glmU (SD28_07305).
Step 4: N-Acetyl-alpha-D-glucosamine 1-phosphate => UDP-N-acetyl-alpha-D-glucosamine. UTP + N-Acetyl-alpha-D-glucosamine 1-phosphate <=> Diphosphate + UDP-N-acetyl-alpha-D-glucosamine (R00416, EC 2.7.7.23). Catalysed by bifunctional UDP-N-acetylglucosamine pyrophosphorylase / glucosamine-1-phosphate N-acetyltransferase: glmU.
Step 5: UDP-N-acetyl-alpha-D-glucosamine => UDP-N-acetyl-3-(1-carboxyvinyl)-D-glucosamine. Phosphoenolpyruvate + UDP-N-acetyl-alpha-D-glucosamine <=> UDP-N-acetyl-3-(1-carboxyvinyl)-D-glucosamine + Orthophosphate (R00660, EC 2.5.1.7). Catalysed by UDP-N-acetylglucosamine 1-carboxyvinyltransferase: SD28_07610.
Step 6: UDP-N-acetyl-3-(1-carboxyvinyl)-D-glucosamine => UDP-N-acetylmuramate. UDP-N-acetylmuramate + NAD+ <=> UDP-N-acetyl-3-(1-carboxyvinyl)-D-glucosamine + NADH + H+ (R03191, EC 1.3.1.98). Catalysed by UDP-N-acetylmuramate dehydrogenase: murB (SD28_07605). Alternatively: UDP-N-acetylmuramate + NADP+ <=> UDP-N-acetyl-3-(1-carboxyvinyl)-D-glucosamine + NADPH + H+ (R03192, EC 1.3.1.98). Catalysed by UDP-N-acetylmuramate dehydrogenase: murB.

Further reactions
alpha-D-Glucose => alpha-D-Glucose 6-phosphate. ATP + alpha-D-Glucose <=> ADP + alpha-D-Glucose 6-phosphate (R01786, EC 2.7.1.2). Catalysed by glucokinase: SD28_07565.
UDP-glucose <=> UDP-alpha-D-galactose (R00291, EC 5.1.3.2). Catalysed by UDP-glucose 4-epimerase: SD28_06690.
alpha-D-Glucose 6-phosphate <=> beta-D-Fructose 6-phosphate (R02740, EC 5.3.1.9). Catalysed by glucose-6-phosphate isomerase: pgi (SD28_06180).
alpha-D-Glucose 6-phosphate <=> D-Fructose 6-phosphate (R13199, EC 5.3.1.9). Catalysed by glucose-6-phosphate isomerase: pgi.

Modules complete in this genome
UDP-Glc biosynthesis, Glc => UDP-Glc (M00549)
UDP-GlcNAc biosynthesis, prokaryotes, Fru-6P => UDP-GlcNAc (M00909)
UDP-MurNAc biosynthesis, Fru-6P => UDP-MurNAc (M00995)
